sucrose degradation II (sucrose synthase) in Candidatus Alloclostridium intestinigallinarum
Subsystem of Alloclostridium_intestinigallinarum_corn_gapFilled_adapted (ParkinsonLab/Chicken_microbiome), a genome-scale metabolic model of Candidatus Alloclostridium intestinigallinarum. It holds 6 reactions and 2 genes.

reaction | equation | compartment | EC | gene rule | PMID
rxn00213_c0: UTP:alpha-D-glucose-1-phosphate uridylyltransferase | UTP + Glucose-1-phosphate <=> PPi + UDP-glucose | cytosol | 2.7.7.64, 2.7.7.9 | k141_1050_791_3 | -
rxn00704_c0: alpha-D-Glucose 1-phosphate 1,6-phosphomutase | Glucose-1-phosphate <=> D-glucose-6-phosphate | cytosol | 5.4.2.2, 2.7.5.1 | k141_70_1283_2851 | -
rxn00778_c0: D-Ribose 1,5-phosphomutase | Ribose 1-phosphate <=> ribose-5-phosphate | cytosol | 5.4.2.2, 2.7.5.1 | k141_70_1283_2851 | -
rxn02379_c0: alpha-D-Hexose 1-phosphate 1,6-phosphomutase | alpha-D-Hexose 1-phosphate <=> alpha-D-Hexose 6-phosphate | cytosol | 5.4.2.2, 2.7.5.1 | k141_70_1283_2851 | -
rxn12204_c0: alpha-D-glucose 1,6-phosphomutase | Glucose-1-phosphate <=> beta-D-Glucose 6-phosphate | cytosol | 5.4.2.2, 2.7.5.1 | k141_70_1283_2851 | -
rxn15115_c0: D-Ribose 1,5-phosphomutase | Ribose 1-phosphate <=> alpha-D-Ribose 5-phosphate | cytosol | 5.4.2.2, 2.7.5.1 | k141_70_1283_2851 | -

Genes: k141_1050_791_3, k141_70_1283_2851